Organism: Rhodococcoides fascians. Proteins placed by automatic annotation (unreviewed entries).

Sub-pathway: N(2)-acetyl-L-ornithine from L-glutamate
Step 1 of 4: amino-acid N-acetyltransferase (EC 2.3.1.1); glutamate N-acetyltransferase (EC 2.3.1.35). Genes: argJ (A3Q41_04171, A0A143QRS6)
  L-glutamate + acetyl-CoA = N-acetyl-L-glutamate + CoA + H(+) [RHEA:24292]
  N(2)-acetyl-L-ornithine + L-glutamate = N-acetyl-L-glutamate + L-ornithine [RHEA:15349]
Step 2 of 4: acetylglutamate kinase (EC 2.7.2.8). Genes: argB (A3Q41_04170, A0A143QSV0)
  N-acetyl-L-glutamate + ATP = N-acetyl-L-glutamyl 5-phosphate + ADP [RHEA:14629]
Step 3 of 4: N-acetyl-gamma-glutamyl-phosphate reductase (EC 1.2.1.38). Genes: argC (A3Q41_04172, A0A143QR85)
  N-acetyl-L-glutamate 5-semialdehyde + phosphate + NADP(+) = N-acetyl-L-glutamyl 5-phosphate + NADPH + H(+) [RHEA:21588]
Step 4 of 4: acetylornithine transaminase (EC 2.6.1.11). Genes: argD (A3Q41_04169, A0A143QRM3)
  N(2)-acetyl-L-ornithine + 2-oxoglutarate = N-acetyl-L-glutamate 5-semialdehyde + L-glutamate [RHEA:18049]

Sub-pathway: carbamoyl phosphate from bicarbonate
Step 1 of 1: carbamoyl-phosphate synthase (glutamine-hydrolyzing) (EC 6.3.5.5). Genes: carA (A3Q41_03893, A0A143QPS8)
  hydrogencarbonate + L-glutamine + 2 ATP + H2O = carbamoyl phosphate + L-glutamate + 2 ADP + phosphate + 2 H(+) [RHEA:18633]
  L-glutamine + H2O = L-glutamate + NH4(+) [RHEA:15889]
Step 1 of 1: carbamoyl-phosphate synthase (glutamine-hydrolyzing) (EC 6.3.5.5); carbamoyl-phosphate synthase (ammonia) (EC 6.3.4.16). Genes: carB (A3Q41_03894, A0A143QQW6)
  hydrogencarbonate + L-glutamine + 2 ATP + H2O = carbamoyl phosphate + L-glutamate + 2 ADP + phosphate + 2 H(+) [RHEA:18633]
  hydrogencarbonate + NH4(+) + 2 ATP = carbamoyl phosphate + 2 ADP + phosphate + 2 H(+) [RHEA:18029]

Sub-pathway: L-arginine from L-ornithine and carbamoyl phosphate
Step 2 of 3: argininosuccinate synthase (EC 6.3.4.5). Genes: argG_1 (A3Q41_00656, A0A143QGD0), argG_2 (A3Q41_04166, A0A143QQI6)
  L-citrulline + L-aspartate + ATP = 2-(N(omega)-L-arginino)succinate + AMP + diphosphate + H(+) [RHEA:10932]
Step 3 of 3: argininosuccinate lyase (EC 4.3.2.1). Genes: argH (A3Q41_04165, A0A143QSE9)
  2-(N(omega)-L-arginino)succinate = fumarate + L-arginine [RHEA:24020]

Not placed at a step:
Other members. Genes: argR (A3Q41_04167, A0A143QR69)

Pathway: L-arginine biosynthesis (amino-acid biosynthesis) in Rhodococcoides fascians.
